Organism: Eggerthella lenta DSM 2243. Proteins placed by automatic annotation (unreviewed entries).

Member: phenylacetate--CoA ligase (EC 6.2.1.30). Genes: Elen_1578 (C8WHF5), Elen_1585 (C8WHG2)
  2-phenylacetate + ATP + CoA = phenylacetyl-CoA + AMP + diphosphate [RHEA:20956]

Pathway: phenylacetate degradation (aromatic compound metabolism) in Eggerthella lenta DSM 2243.
